Organism: Ceratobasidium theobromae. Proteins placed by automatic annotation (unreviewed entries).

Other members. Genes: CTheo_665 (A0A5N5QWC3)

Pathway: IMP biosynthesis via salvage pathway (purine metabolism) in Ceratobasidium theobromae.
